FAD biosynthesis in Hujiaoplasma nucleasis

Class: Cofactor biosynthesis. Proteins placed by automatic annotation (unreviewed entries).

Sub-pathway: FAD from FMN
Step 1 of 1: FAD synthase (EC 2.7.7.2); riboflavin kinase (EC 2.7.1.26). Genes: HF295_01500 (A0A7L6N031)
  FMN + ATP + H(+) = FAD + diphosphate [RHEA:17237]
  riboflavin + ATP = FMN + ADP + H(+) [RHEA:14357]
